Protein biosynthesis > ribosome biogenesis > small ribosomal subunit (SSU) > SSU processome > pre-40S ribosomal subunit nuclear assembly > assembly factor (UTP2/NOP14)
Oryza sativa ssp. indica, MapMan bin assignment (PLAZA 5.0)

Identifier: 17.1.3.2.1.6
Parent bin: Protein biosynthesis > ribosome biogenesis > small ribosomal subunit (SSU) > SSU processome > pre-40S ribosomal subunit nuclear assembly

Genes assigned to this bin (1):
- OsR498G0306503000.01
